Clusters of the STRING functional association network
Organism: Escherichia coli UMN026
Each line gives the genes, then the name.

ygjV, exuT, exuR, yqjA, yqjB -> Mixed, incl. Regulation of phosphorylation, and DedA family
yahM, yncC, ydfH, nanR, yhiP, dgoT, dgoD, dgoA, dgoK, dgoR, yidX, hsrA, yieP -> GntR, C-terminal, and D-galactonate catabolic process
dgoT, dgoD, dgoA, dgoK, dgoR -> D-galactonate catabolic process, and GntR, C-terminal
yncC, ydfH, nanR, hsrA, yieP -> This entry represents the C-terminal ligand binding domain of many members of the GntR family. This domain probably binds to a range of effector molecules that regulate the transcription of genes through the action of the N-terminal DNA-binding ..., and Drug resistance transporter EmrB-like
uidC, uidB, uidA, uidR, uxuR, yjjM, yjjN -> Mixed, incl. Outer membrane porin, bacterial, and Glycosyl hydrolases family 2
hcaT, gntT, gntU, gntK, gntR, yhhW, yhhX, CAR15050.1, yjgR, idnR, idnT, idnO, idnD, idnK -> Mixed, incl. Gluconate transporter, and L-idonate catabolic process
yjgR, idnR, idnO, idnD, idnK -> L-idonate catabolic process, and Carbohydrate kinase, thermoresistant glucokinase
gntT, gntU, gntK, gntR, yhhW, yhhX, CAR15050.1 -> Mixed, incl. Gluconate transporter, and Pirin
ydfJ, CAR13206.1, ydjE, ydjF, ydjH, ydjI, ydjJ, ydjK, ydjL, yeaC, msrB, yeaE, mipA, kgtP, yhjD, yhjE, bla -> Mixed, incl. Major facilitator, sugar transporter-like, and L-threonine catabolic process to glycine
CAR13206.1, ydjE, ydjF, ydjH, ydjI, ydjJ, ydjK, ydjL, yeaC, msrB, yeaE, mipA -> Mixed, incl. L-threonine catabolic process to glycine, and Major facilitator, sugar transporter-like
ydjH, ydjI, ydjJ, ydjK, ydjL -> L-threonine catabolic process to glycine, and Phosphomethylpyrimidine kinase
ydfJ, kgtP, yhjD, yhjE, bla -> MFS transporter, metabolite:H symporter, and Virulence factor BrkB
rof, yaeP, CAR11579.1, CAR11580.1, CAR11581.1, CAR11582.1, rihA, lsrK, lsrR, ego, lsrC, lsrD, lsrB, lsrF, lsrG, tam, yneE, ydgG, araH, araG, araF, mglC, mglA, mglB, yeiI, yeiM, yeiN, yeiC, yphB, yphC, yphD, yphE, yphF, xylB, xylA, xylF, xylG, xylH, xylR, rbsD, rbsA, rbsC, rbsB, rbsK, rbsR, ytfQ, ytfR, ytfT, yjfF, yjjW, yjjI -> Mixed, incl. ABC transporter, permease, and Periplasmic binding protein
CAR11579.1, CAR11580.1, CAR11581.1, CAR11582.1, lsrK, lsrR, ego, lsrC, lsrD, lsrB, lsrF, lsrG, tam, yneE, ydgG, araH, araG, araF, mglC, mglA, mglB, yphB, yphC, yphD, yphE, yphF, xylB, xylA, xylF, xylG, xylH, xylR, rbsD, rbsA, rbsC, rbsB, rbsK, rbsR, ytfQ, ytfR, ytfT, yjfF -> Mixed, incl. ABC transporter, permease, and Periplasmic binding protein
CAR11579.1, CAR11580.1, CAR11581.1, CAR11582.1, araH, araG, araF, mglC, mglA, mglB, yphB, yphC, yphD, yphE, yphF, xylB, xylA, xylF, xylG, xylH, xylR, rbsD, rbsA, rbsC, rbsB, rbsK, rbsR, ytfQ, ytfR, ytfT, yjfF -> Mixed, incl. ABC transporter, permease, and Pentose transmembrane transport
CAR11579.1, CAR11580.1, CAR11581.1, CAR11582.1, araH, araG, araF, mglC, mglA, mglB, yphB, yphC, yphD, yphE, yphF, rbsD, rbsA, rbsC, rbsB, rbsK, rbsR, ytfQ, ytfR, ytfT, yjfF -> Mixed, incl. ABC transporter, permease, and Periplasmic binding protein
CAR11579.1, CAR11580.1, CAR11581.1, CAR11582.1, araH, araG, araF, mglC, mglA, mglB, rbsD, rbsA, rbsC, rbsB, rbsK, rbsR, ytfQ, ytfR, ytfT, yjfF -> ABC transporter, permease, and ABC-type carbohydrate transporter activity
CAR11579.1, CAR11580.1, CAR11581.1, CAR11582.1, araH, araG, araF, mglC, mglA, mglB, ytfQ, ytfR, ytfT, yjfF -> ABC transporter, permease, and ABC-type carbohydrate transporter activity
mglC, mglA, mglB, ytfQ, ytfR, ytfT, yjfF -> Galactose transmembrane transport, and ABC transporter, permease
rbsD, rbsA, rbsC, rbsB, rbsK, rbsR -> D-ribose catabolic process, and D-ribose transmembrane transport
yphB, yphC, yphD, yphE, yphF -> Mixed, incl. Aldose 1-epimerase, and Periplasmic binding protein domain
recD, recB, ptr, recC, ppdC, ygdB, ppdB, ppdA -> Double-strand break repair, and Prokaryotic N-terminal methylation site
xylB, xylA, xylF, xylG, xylH, xylR -> Xylose metabolism, and D-xylose transmembrane transport
lsrK, lsrR, ego, lsrC, lsrD, lsrB, lsrF, lsrG, tam, yneE, ydgG -> Mixed, incl. Autoinducer AI-2 transmembrane transport, and Branched-chain amino acid transport system / permease component
ego, lsrC, lsrD, lsrB, lsrF, lsrG -> Autoinducer AI-2 transmembrane transport, and Branched-chain amino acid transport system / permease component
rihA, yeiI, yeiM, yeiN, yeiC -> pfkB family carbohydrate kinase, and Uridine nucleosidase activity
cstA, ybdD, yehT, yehU, ypdA, ypdB, yhjX, yjiA, yjiX, yjiY -> Mixed, incl. CstA, C-terminal domain, and Selenoprotein, putative
cstA, ybdD, yjiA, yjiX, yjiY -> CstA, C-terminal domain, and Selenoprotein, putative
yehT, yehU, ypdA, ypdB, yhjX -> LytTR DNA-binding domain, and Signal transduction histidine kinase, internal region
yegT, yegU, yegV, yegW, yegX, yohL, rncA, yohN, CAR15522.1, yihL, phnP, phnO, phnN, phnM, phnL, phnK, phnJ, phnI, phnH, phnG, phnF, phnE, phnD, phnC, phnB, phnA -> Mixed, incl. Organic phosphonate metabolic process, and UbiC transcription regulator-associated
CAR15522.1, yihL, phnP, phnO, phnN, phnM, phnL, phnK, phnJ, phnI, phnH, phnG, phnF, phnE, phnD, phnC, phnB, phnA -> Organic phosphonate metabolic process, and Organic phosphonate transport
phnP, phnN, phnM, phnL, phnK, phnJ, phnI, phnH, phnG, phnF, phnE, phnD, phnC -> Organic phosphonate metabolic process, and ABC-type phosphonate transporter activity
phnM, phnL, phnJ, phnI, phnH, phnG -> Phosphonate and phosphinate metabolism
yegW, yegX, yohL, rncA, yohN -> Mixed, incl. Cobalt ion transport, and Metal-sensitive transcriptional repressor
fabZ, fabA, fabH, fabD, fabG, acpP, fabF, fabI, hdhA, fabB, ucpA, yhhS, yhhT, CAR15084.1, CAR15085.1, CAR15086.1, CAR15087.1, CAR15088.1, acpP-2, CAR15090.1, CAR15091.1, CAR15092.1, CAR15093.1, CAR15094.1, CAR15095.1, CAR15096.1, CAR15097.1, CAR15098.1, CAR15099.1, CAR15100.1, CAR15101.1, acpT, nikA, nikB, nikC, nikD, nikE, nikR -> Mixed, incl. Fatty acid biosynthetic process, and Nickel cation transport
CAR15084.1, CAR15085.1, CAR15086.1, CAR15087.1, CAR15088.1, acpP-2, CAR15090.1, CAR15091.1, CAR15092.1, CAR15093.1, CAR15094.1, CAR15095.1, CAR15096.1, CAR15097.1, CAR15098.1, CAR15099.1, CAR15100.1, CAR15101.1, acpT, nikA, nikB, nikC, nikD, nikE, nikR -> Mixed, incl. Nickel cation transport, and Fatty acid biosynthetic process
CAR15086.1, CAR15087.1, CAR15088.1, acpP-2, CAR15090.1, CAR15091.1, CAR15092.1, CAR15093.1, CAR15094.1, CAR15095.1, CAR15096.1, CAR15097.1, CAR15098.1, CAR15099.1, CAR15100.1, CAR15101.1 -> Mixed, incl. Fatty acid biosynthetic process, and HotDog domain superfamily
CAR15086.1, CAR15088.1, acpP-2, CAR15098.1, CAR15100.1, CAR15101.1 -> Beta-ketoacyl synthase, N-terminal, and Acyl carrier activity
yaeR, tilS, yeaZ, tadA, gcp, yrdC, yjeE -> tRNA threonylcarbamoyladenosine modification, and MafB19-like deaminase
CAR15090.1, CAR15091.1, CAR15093.1, CAR15095.1, CAR15096.1 -> Mixed, incl. acetyl-CoA biosynthetic process from acetate, and Outer membrane lipoprotein carrier protein LolA-like
